Rnf114
Organism: Mus musculus (translated from human by orthology)
Evidence: text mining, prediction, high-throughput screens or automatic expansion of pathway diagrams; not curated as such by hand
Identifier: Q9ET26
Protein name: E3 ubiquitin-protein ligase RNF114

Text-mined or predicted regulation:
Znf436 (Zinc finger protein 436) induces transcription of Rnf114 [ExTRI; PMID 20515446]
Transcription factors without a cited paper, each regulates transcription of Rnf114: Cebpa, Ctcf, E2f1, E2f4, Egr1, Ets1, Foxa1, Gata3, Hnf4a, Tfap2c [PAZAR, DoRothEA confidence D]